Phospholipid metabolism in Paracoccus lichenicola

Class: Lipid metabolism. Proteins placed by automatic annotation (unreviewed entries).

Member: acyl phosphate:glycerol-3-phosphate acyltransferase (EC 2.3.1.275). Genes: plsY (GIY56_06390, A0A6L6HN44)
  an acyl phosphate + sn-glycerol 3-phosphate = a 1-acyl-sn-glycero-3-phosphate + phosphate [RHEA:34075]
Member: phosphate acyltransferase (EC 2.3.1.274). Genes: plsX (GIY56_07105, A0A6L6HP23)
  a fatty acyl-[ACP] + phosphate = an acyl phosphate + holo-[ACP] [RHEA:42292]
